A KEGG organism pathway
Organism: Mycolicibacterium rufum (Prokaryotes > Bacteria > Actinomycetota > Mycolicibacterium)
Derived from the reference map by orthology, which does not show that the pathway is active here.

## Genes
rpsA (MJO55_13070): 30S ribosomal protein S1 [K02945]
rpsB (MJO55_10000): 30S ribosomal protein S2 [K02967]
rpsC (MJO55_05415): 30S ribosomal protein S3 [K02982]
rpsD (MJO55_05780): 30S ribosomal protein S4 [K02986]
rpsE (MJO55_05485): 30S ribosomal protein S5 [K02988]
rpsF (MJO55_27540): 30S ribosomal protein S6 [K02990]
rpsG (MJO55_05255): 30S ribosomal protein S7 [K02992]
rpsH (MJO55_05470): 30S ribosomal protein S8 [K02994]
rpsI (MJO55_05885): 30S ribosomal protein S9 [K02996]
rpsJ (MJO55_05380): 30S ribosomal protein S10 [K02946]
rpsK (MJO55_05775): 30S ribosomal protein S11 [K02948]
rpsL (MJO55_05250): 30S ribosomal protein S12 [K02950]
rpsM (MJO55_05770): 30S ribosomal protein S13 [K02952]
MJO55_05465: type Z 30S ribosomal protein S14 [K02954]
rpsO (MJO55_10500): 30S ribosomal protein S15 [K02956]
rpsP (MJO55_09865): 30S ribosomal protein S16 [K02959]
rpsQ (MJO55_05430): 30S ribosomal protein S17 [K02961]
rpsR (MJO55_27530): 30S ribosomal protein S18 [K02963]
rpsS (MJO55_05405): 30S ribosomal protein S19 [K02965]
rpsT (MJO55_17795): 30S ribosomal protein S20 [K02968]
rplA (MJO55_05020): 50S ribosomal protein L1 [K02863]
rplB (MJO55_05400): 50S ribosomal protein L2 [K02886]
rplC (MJO55_05385): 50S ribosomal protein L3 [K02906]
rplD (MJO55_05390): 50S ribosomal protein L4 [K02926]
rplE (MJO55_05460): 50S ribosomal protein L5 [K02931]
rplF (MJO55_05475): 50S ribosomal protein L6 [K02933]
rplL (MJO55_05130): 50S ribosomal protein L7/L12 [K02935]
rplI (MJO55_27525): 50S ribosomal protein L9 [K02939]
rplJ (MJO55_05125): 50S ribosomal protein L10 [K02864]
rplK (MJO55_05015): 50S ribosomal protein L11 [K02867]
rplM (MJO55_05880): 50S ribosomal protein L13 [K02871]
rplN (MJO55_05450): 50S ribosomal protein L14 [K02874]
rplO (MJO55_05495): 50S ribosomal protein L15 [K02876]
rplP (MJO55_05420): 50S ribosomal protein L16 [K02878]
rplQ (MJO55_05790): 50S ribosomal protein L17 [K02879]
rplR (MJO55_05480): 50S ribosomal protein L18 [K02881]
rplS (MJO55_09895): 50S ribosomal protein L19 [K02884]
rplT (MJO55_13225): 50S ribosomal protein L20 [K02887]
rplU (MJO55_17965): 50S ribosomal protein L21 [K02888]
rplV (MJO55_05410): 50S ribosomal protein L22 [K02890]
rplW (MJO55_05395): 50S ribosomal protein L23 [K02892]
rplX (MJO55_05455): 50S ribosomal protein L24 [K02895]
MJO55_21820: 50S ribosomal protein L25/general stress protein Ctc [K02897]
rpmA (MJO55_17960): 50S ribosomal protein L27 [K02899]
rpmB (MJO55_09695): 50S ribosomal protein L28 [K02902]
rpmC (MJO55_05425): 50S ribosomal protein L29 [K02904]
rpmD (MJO55_05490): 50S ribosomal protein L30 [K02907]
rpmE (MJO55_19670): 50S ribosomal protein L31 [K02909]
rpmF (MJO55_22115): 50S ribosomal protein L32 [K02911]
rpmG (MJO55_04980): 50S ribosomal protein L33 [K02913]
rpmH (MJO55_27785): 50S ribosomal protein L34 [K02914]
rpmI (MJO55_13220): 50S ribosomal protein L35 [K02916]
rpmJ (MJO55_05765): 50S ribosomal protein L36 [K02919]
MJO55_13390: 16S ribosomal RNA [K01977]
MJO55_19585: 16S ribosomal RNA [K01977]
MJO55_13395: 23S ribosomal RNA [K01980]
MJO55_19580: 23S ribosomal RNA [K01980]
rrf (MJO55_19575): 5S ribosomal RNA [K01985]
rrf (MJO55_13400): 5S ribosomal RNA [K01985]

The pathway described above: Ribosome - Mycolicibacterium rufum
KEGG pathway mrf03010
Class: Genetic Information Processing > Translation
